Pentose phosphate pathway in Methanococcoides burtonii DSM 6242

Genome GCF_000013725.1 (Euryarchaeota); 1 of 8 orthologous groups present.

- RpiA, Ribose 5-phosphate isomerase A (COG0120; EC 5.3.1.6): MBUR_RS03980 (WP_011498885.1, 231 aa)
  aldehydo-D-ribose 5-phosphate = D-ribulose 5-phosphate
Not found in this genome: Zwf (COG0364), Pgl (COG0363), Gnd (COG0362), Rpe (COG0036), RpiB (COG0698), TktA (COG0021), TalB (COG0176)
